Phenylalanine metabolism in Corynebacterium aurimucosum ATCC 700975
Subsystem of AGORA2 Corynebacterium aurimucosum ATCC 700975, a genome-scale metabolic model of Corynebacterium aurimucosum ATCC 700975, version 2.01. It holds 12 reactions and 14 genes.

1. 3-deoxy-D-arabino-heptulosonate 7-phosphate synthetase (DDPA), EC 4.1.2.15
   D-Erythrose 4-phosphate + H2O + Phosphoenolpyruvate => 2-Dehydro-3-deoxy-D-arabino-heptonate 7-phosphate + phosphate  (cytosol)
   Genes: g.2212.peg.781 and unknown genes
   MetaNetX MNXR1486

2. 3-dehydroquinate synthase (DHQS), EC 4.2.3.4
   2-Dehydro-3-deoxy-D-arabino-heptonate 7-phosphate => 3-Dehydroquinate + phosphate  (cytosol)
   Genes: g.2212.peg.355
   MetaNetX MNXR1594

3. 3-dehydroquinate dehydratase, irreversible (DHQTi), EC 4.2.1.10
   3-Dehydroquinate => 3-Dehydroshikimate + H2O  (cytosol)
   Genes: g.2212.peg.694
   MetaNetX MNXR55233

4. shikimate dehydrogenase (SHK3Dr), EC 1.1.1.25
   3-Dehydroshikimate + H+ + NADPH <=> NADP+ + Shikimate  (cytosol)
   Genes: g.2212.peg.593
   MetaNetX MNXR55917

5. shikimate kinase (SHKK), EC 2.7.1.71
   ATP + Shikimate => ADP + H+ + Shikimate 5-phosphate  (cytosol)
   Genes: 548476.7.1779_1.peg
   MetaNetX MNXR4842

6. 3-phosphoshikimate 1-carboxyvinyltransferase (PSCVT), EC 2.5.1.19
   Phosphoenolpyruvate + Shikimate 5-phosphate <=> 5-O-(1-Carboxyvinyl)-3-phosphoshikimate + phosphate  (cytosol)
   Genes: 548476.7.1214_6.peg
   MetaNetX MNXR4464

7. chorismate synthase (CHORS), EC 4.2.3.5
   5-O-(1-Carboxyvinyl)-3-phosphoshikimate => chorismate + phosphate  (cytosol)
   Genes: 548476.7.1780_9.peg
   MetaNetX MNXR1160

8. chorismate mutase (CHORM), EC 5.4.99.5
   chorismate => Prephenate  (cytosol)
   Genes: 548476.7.529_10.peg
   MetaNetX MNXR1159

9. L-arogenate:2-oxoglutarate aminotransferase (LARGNAT), EC 2.6.1.57
   L-Arogenate + Oxaloacetate <=> L-aspartate + Prephenate  (cytosol)
   Genes: 548476.7.1252_17.peg or 548476.7.2013_20.peg or 548476.7.826_17.peg or 548476.7.953_21.peg
   MetaNetX MNXR8691

10. prephenate dehydratase (PPNDH), EC 4.2.1.51
   H+ + Prephenate => CO2 + H2O + keto-phenylpyruvate  (cytosol)
   Genes: 548476.7.902_13.peg
   MetaNetX MNXR4404

11. Phenylalanine Transaminase (PHETA1), EC 2.6.1.1, 2.6.1.42, 2.6.1.5, 2.6.1.57, 2.6.1.58, 2.6.1.9
   2-Oxoglutarate + L-phenylalanine <=> L-glutamate + keto-phenylpyruvate  (cytosol)
   Genes: 548476.7.1252_17.peg or 548476.7.2013_20.peg or 548476.7.826_17.peg or 548476.7.953_21.peg
   Rhea 25155; KEGG R00694; MetaNetX MNXR102631

12. L-Phenylalanine Carboxy-Lyase (PHYCBOXL), EC 4.1.1.28, 4.1.1.53
   H+ + L-phenylalanine => CO2 + 2-phenylethanamine  (cytosol)
   Genes: g.2212.peg.2256
   Rhea 19720; KEGG R00699; MetaNetX MNXR102650